Urate degradation in Yimella lutea

Class: Purine metabolism. Proteins placed by automatic annotation (unreviewed entries).

Sub-pathway: (S)-allantoin from urate
Step 1 of 3: factor independent urate hydroxylase (EC 1.7.3.3). Genes: FB459_0510 (A0A542ECQ5)
  urate + O2 + H2O = 5-hydroxyisourate + H2O2 [RHEA:21368]
